A KEGG organism pathway
Organism: Streptomyces harbinensis (Prokaryotes > Bacteria > Actinomycetota > Streptomyces)
Genes are placed on KEGG's reference pathway by orthology. The organism may not use every step.
Only part of this genome's gene assignments is listed here.

Reactions:
  Geranylgeranyl diphosphate => Prephytoene diphosphate. 2 Geranylgeranyl diphosphate <=> Diphosphate + Prephytoene diphosphate (R02065, EC 2.5.1.32). Catalysed by 15-cis-phytoene synthase: hpnD (HUT13_25495).
  Prephytoene diphosphate => 15-cis-Phytoene. Prephytoene diphosphate <=> Diphosphate + 15-cis-Phytoene (R04218, EC 2.5.1.32). Catalysed by 15-cis-phytoene synthase: hpnD.
  Prephytoene diphosphate => 15-cis-Phytoene. Prephytoene diphosphate <=> all-trans-Phytoene + Diphosphate (R07270, EC 2.5.1.32). Catalysed by 15-cis-phytoene synthase: hpnD.

This pathway is Carotenoid biosynthesis - Streptomyces harbinensis.
KEGG pathway shar00906
Class: Metabolism > Metabolism of terpenoids and polyketides
